Methionine biosynthesis in Microbacter sp. GSS18

Genome GCA_029319145.1 (Bacteroidota); 7 of 10 orthologous groups present.

- ThrA, Homoserine dehydrogenase (COG0460; EC 1.1.1.3): P0L94_07800 (WES65966.1, 439 aa)
  (1) L-homoserine + NAD(+) = L-aspartate 4-semialdehyde + NADH + H(+). (2) L-homoserine + NADP(+) = L-aspartate 4-semialdehyde + NADPH + H(+)
- MetC, Cystathionine gamma-synthase (COG0626; EC 2.5.1.48): P0L94_15355 (WES63836.1, 405 aa)
  O-succinyl-L-homoserine + L-cysteine = L,L-cystathionine + succinate + H(+)
- MET2, Homoserine O-acetyltransferase (COG2021; EC 2.3.1.31): P0L94_08615 (WES66125.1, 401 aa)
  L-homoserine + acetyl-CoA = O-acetyl-L-homoserine + CoA
- MET17, O-acetylhomoserine sulfhydrylase (COG2873; EC 2.5.1.49): P0L94_02125 (WES64879.1, 436 aa), P0L94_08610 (WES66124.1, 440 aa)
  O-acetyl-L-homoserine + methanethiol = L-methionine + acetate + H(+)
- MetE, Methionine synthase II (cobalamin-independent) (COG0620; EC 2.1.1.14): P0L94_11735 (WES63126.1, 353 aa), P0L94_13035 (WES63382.1, 370 aa)
  5-methyltetrahydropteroyltri-L-glutamate + L-homocysteine = tetrahydropteroyltri-L-glutamate + L-methionine
- MetH1, Methionine synthase I (cobalamin-dependent), methyltransferase domain (COG0646; EC 2.1.1.13): P0L94_16250 (WES64007.1, 349 aa)
  (6S)-5-methyl-5,6,7,8-tetrahydrofolate + L-homocysteine = (6S)-5,6,7,8-tetrahydrofolate + L-methionine
- MetK, S-adenosylmethionine synthetase (COG0192; EC 2.5.1.6): P0L94_05240 (WES65472.1, 397 aa)
  L-methionine + ATP + H2O = S-adenosyl-L-methionine + phosphate + diphosphate
Not found in this genome: MetA (COG1897), MetH2 (COG1410), MetK2 (COG1812)
